A KEGG organism pathway
Organism: Campylobacter upsaliensis (Prokaryotes > Bacteria > Campylobacterota > Campylobacter)
Genes are placed on KEGG's reference pathway by orthology. The organism may not use every step.

## Reaction sequence 1 (genes listed for only part of it)
Step 1: D-Glyceraldehyde 3-phosphate + Pyruvate <=> 1-Deoxy-D-xylulose 5-phosphate. Pyruvate + D-Glyceraldehyde 3-phosphate <=> 1-Deoxy-D-xylulose 5-phosphate + CO2 (R05636, EC 2.2.1.7). Catalysed by 1-deoxy-D-xylulose-5-phosphate synthase: dxs (CUP3940_1095).
Step 2: 1-Deoxy-D-xylulose 5-phosphate => 2-C-Methyl-D-erythritol 4-phosphate. 2-C-Methyl-D-erythritol 4-phosphate + NADP+ <=> 1-Deoxy-D-xylulose 5-phosphate + NADPH + H+ (R05688, EC 1.1.1.267). Catalysed by 1-deoxy-D-xylulose-5-phosphate reductoisomerase: dxr (CUP3940_1004).
Step 3: 2-C-Methyl-D-erythritol 4-phosphate => 4-(Cytidine 5'-diphospho)-2-C-methyl-D-erythritol. 2-C-Methyl-D-erythritol 4-phosphate + CTP <=> 4-(Cytidine 5'-diphospho)-2-C-methyl-D-erythritol + Diphosphate (R05633, EC 2.7.7.60). Catalysed by 2-C-methyl-D-erythritol 4-phosphate cytidylyltransferase / 2-C-methyl-D-erythritol 2,4-cyclodiphosphate synthase: ispDF (CUP3940_0318).
Step 4: 4-(Cytidine 5'-diphospho)-2-C-methyl-D-erythritol => 2-Phospho-4-(cytidine 5'-diphospho)-2-C-methyl-D-erythritol. 4-(Cytidine 5'-diphospho)-2-C-methyl-D-erythritol + ATP <=> 2-Phospho-4-(cytidine 5'-diphospho)-2-C-methyl-D-erythritol + ADP (R05634, EC 2.7.1.148). Catalysed by 4-diphosphocytidyl-2-C-methyl-D-erythritol kinase: ispE (CUP3940_0891).
Step 5: 2-Phospho-4-(cytidine 5'-diphospho)-2-C-methyl-D-erythritol => 2-C-Methyl-D-erythritol 2,4-cyclodiphosphate. 2-Phospho-4-(cytidine 5'-diphospho)-2-C-methyl-D-erythritol <=> 2-C-Methyl-D-erythritol 2,4-cyclodiphosphate + CMP (R05637, EC 4.6.1.12). Catalysed by 2-C-methyl-D-erythritol 4-phosphate cytidylyltransferase / 2-C-methyl-D-erythritol 2,4-cyclodiphosphate synthase: ispDF.
Step 6: 2-C-Methyl-D-erythritol 2,4-cyclodiphosphate => 1-Hydroxy-2-methyl-2-butenyl 4-diphosphate. 2-C-Methyl-D-erythritol 2,4-cyclodiphosphate + 2 Reduced ferredoxin <=> 1-Hydroxy-2-methyl-2-butenyl 4-diphosphate + H2O + 2 Oxidized ferredoxin (R08689, EC 1.17.7.1). Catalysed by (E)-4-hydroxy-3-methylbut-2-enyl-diphosphate synthase: ispG (CUP3940_1077). Alternatively: 1-Hydroxy-2-methyl-2-butenyl 4-diphosphate + H2O + Oxidized flavodoxin <=> 2-C-Methyl-D-erythritol 2,4-cyclodiphosphate + Reduced flavodoxin (R10859, EC 1.17.7.3). Catalysed by (E)-4-hydroxy-3-methylbut-2-enyl-diphosphate synthase: ispG.
Step 7: 1-Hydroxy-2-methyl-2-butenyl 4-diphosphate => Isopentenyl diphosphate. 1-Hydroxy-2-methyl-2-butenyl 4-diphosphate + 2 Reduced ferredoxin + 2 H+ <=> Isopentenyl diphosphate + 2 Oxidized ferredoxin + H2O (R05884, EC 1.17.7.4). Catalysed by 4-hydroxy-3-methylbut-2-en-1-yl diphosphate reductase: ispH (CUP3940_0980).
Step 8: Isopentenyl diphosphate <=> Dimethylallyl diphosphate. Reaction R01123. No gene is listed for this step.

## Reaction sequence 2
Step 1: Dimethylallyl diphosphate + Isopentenyl diphosphate => Geranyl diphosphate. Dimethylallyl diphosphate + Isopentenyl diphosphate <=> Diphosphate + Geranyl diphosphate (R01658, EC 2.5.1.1). Catalysed by geranylgeranyl diphosphate synthase, type II: ispA (CUP3940_1410).
Step 2: Geranyl diphosphate + Isopentenyl diphosphate => trans,trans-Farnesyl diphosphate. Geranyl diphosphate + Isopentenyl diphosphate <=> Diphosphate + trans,trans-Farnesyl diphosphate (R02003, EC 2.5.1.10). Catalysed by geranylgeranyl diphosphate synthase, type II: ispA.
Step 3: trans,trans-Farnesyl diphosphate + Isopentenyl diphosphate => Geranylgeranyl diphosphate. trans,trans-Farnesyl diphosphate + Isopentenyl diphosphate <=> Diphosphate + Geranylgeranyl diphosphate (R02061, EC 2.5.1.29). Catalysed by geranylgeranyl diphosphate synthase, type II: ispA.

## Further reactions
- Acetyl-CoA <=> Acetoacetyl-CoA. 2 Acetyl-CoA <=> CoA + Acetoacetyl-CoA (R00238, EC 2.3.1.9). Catalysed by acetyl-CoA C-acetyltransferase: CUP3940_1064.
- trans-Anhydromevalonate 5-phosphate => Isopentenyl phosphate. trans-Anhydromevalonate 5-phosphate <=> Isopentenyl phosphate + CO2 (R12895, EC 4.1.1.126). Catalysed by flavin prenyltransferase: ubiX (CUP3940_1246).
- 1-Hydroxy-2-methyl-2-butenyl 4-diphosphate => Dimethylallyl diphosphate. Dimethylallyl diphosphate + 2 Oxidized ferredoxin + H2O <=> 1-Hydroxy-2-methyl-2-butenyl 4-diphosphate + 2 Reduced ferredoxin + 2 H+ (R08210, EC 1.17.7.4). Catalysed by 4-hydroxy-3-methylbut-2-en-1-yl diphosphate reductase: ispH.
- trans,trans-Farnesyl diphosphate => di-trans,poly-cis-Undecaprenyl diphosphate. trans,trans-Farnesyl diphosphate + 8 Isopentenyl diphosphate <=> di-trans,poly-cis-Undecaprenyl diphosphate + 8 Diphosphate (R06447, EC 2.5.1.31). Catalysed by undecaprenyl diphosphate synthase: ispU (CUP3940_0768).
- trans,trans-Farnesyl diphosphate => all-trans-Octaprenyl diphosphate. trans,trans-Farnesyl diphosphate + 5 Isopentenyl diphosphate <=> all-trans-Octaprenyl diphosphate + 5 Diphosphate (R09248, EC 2.5.1.90). Catalysed by octaprenyl-diphosphate synthase: ispB (CUP3940_0464).

Name of this pathway: Terpenoid backbone biosynthesis - Campylobacter upsaliensis
KEGG pathway cux00900
Class: Metabolism > Metabolism of terpenoids and polyketides
